A KEGG organism pathway
Organism: Polycladomyces abyssicola (Prokaryotes > Bacteria > Bacilli > Polycladomyces)
The steps and any description are KEGG's general ones. This genome's genes are matched to them by orthology.

Reactions:
* L-Tyrosine <=> 3-(4-Hydroxyphenyl)pyruvate. L-Tyrosine + 2-Oxoglutarate <=> 3-(4-Hydroxyphenyl)pyruvate + L-Glutamate (R00734, EC 2.6.1.1, 2.6.1.9). Catalysed by aspartate aminotransferase: aspB (JIR001_16310); histidinol-phosphate aminotransferase: hisC (JIR001_15830), JIR001_05050.
* Prephenate => 3-(4-Hydroxyphenyl)pyruvate. Prephenate + NAD+ <=> 3-(4-Hydroxyphenyl)pyruvate + CO2 + NADH + H+ (R01728, EC 1.3.1.12). Catalysed by prephenate dehydrogenase: tyrA (JIR001_15840).

Name of this pathway: Novobiocin biosynthesis - Polycladomyces abyssicola
KEGG pathway pabs00401
Class: Metabolism > Biosynthesis of other secondary metabolites
